Caprolactam degradation - Pseudomonas monsensis
KEGG pathway pmoe00930
Organism: Pseudomonas monsensis (Prokaryotes > Bacteria > other Gammaproteobacteria > Pseudomonas)
Projected from a reference pathway through KEGG orthologs, so not all of it need apply to this organism.
Class: Metabolism > Xenobiotics biodegradation and metabolism

Reactions
5-Carboxy-2-pentenoyl-CoA => (3S)-3-Hydroxyadipyl-CoA. 5-Carboxy-2-pentenoyl-CoA + H2O <=> (3S)-3-Hydroxyadipyl-CoA (R06942, EC 4.2.1.17). Catalysed by enoyl-CoA hydratase: HV782_015575; 3-hydroxyacyl-CoA dehydrogenase / enoyl-CoA hydratase / 3-hydroxybutyryl-CoA epimerase: HV782_009780; 3-hydroxyacyl-CoA dehydrogenase / enoyl-CoA hydratase / 3-hydroxybutyryl-CoA epimerase / enoyl-CoA isomerase: fadB (HV782_019835).
(3S)-3-Hydroxyadipyl-CoA => 3-Oxoadipyl-CoA. (3S)-3-Hydroxyadipyl-CoA + NAD+ <=> 3-Oxoadipyl-CoA + NADH + H+ (R06941, EC 1.1.1.35). Catalysed by 3-hydroxyacyl-CoA dehydrogenase / enoyl-CoA hydratase / 3-hydroxybutyryl-CoA epimerase: HV782_009780; 3-hydroxyacyl-CoA dehydrogenase / enoyl-CoA hydratase / 3-hydroxybutyryl-CoA epimerase / enoyl-CoA isomerase: fadB.
Cyclohexyl isocyanide => N-Cyclohexylformamide. N-Cyclohexylformamide <=> Cyclohexyl isocyanide + H2O (R05771, EC 4.2.1.103). Catalysed by cyclohexyl-isocyanide hydratase: HV782_010360.

Compounds on the reference map, across all species
Cyclohexanone; Cyclohexylamine; Cyclohexanol; 2-Hydroxycyclohexan-1-one; N-(6-Aminohexanoyl)-6-aminohexanoate; epsilon-Caprolactone; 3-Oxoadipyl-CoA; 6-Aminohexanoate; Cyclohexylsulfamate; 6-Hydroxyhexan-6-olide; trans-1,2-Cyclohexanediol; 1,8-Diazacyclotetradecane-2,9-dione; Adipate semialdehyde; 6-Hydroxyhexanoic acid; Adipate; Cyclohexane-1,2-dione; epsilon-Caprolactam; Cyclohexane; N-Cyclohexylformamide; Cyclohexyl isocyanide; cis-1,2-Cyclohexanediol; Adipyl-CoA; 5-Carboxy-2-pentenoyl-CoA; (3S)-3-Hydroxyadipyl-CoA; [N-(6-Aminohexanoyl)]n; 6-Aminohexanoate cyclic oligomer

Related pathways
Benzoate degradation
